L-cysteine biosynthesis in Elsinoe batatas

Class: Amino-acid biosynthesis. Proteins placed by automatic annotation (unreviewed entries).

Sub-pathway: L-cysteine from L-homocysteine and L-serine
Step 1 of 2: cystathionine beta-synthase (EC 4.2.1.22). Genes: KVT40_003992 (A0A8K0L457)
  L-homocysteine + L-serine = L,L-cystathionine + H2O [RHEA:10112]
